Organism: Psychroserpens burtonensis. Proteins placed by automatic annotation (unreviewed entries).

Member: 3-deoxy-8-phosphooctulonate synthase (EC 2.5.1.55). Genes: ES692_15925 (A0A5C7B6H5)
  D-arabinose 5-phosphate + phosphoenolpyruvate + H2O = 3-deoxy-alpha-D-manno-2-octulosonate-8-phosphate + phosphate [RHEA:14053]

Pathway: lipopolysaccharide biosynthesis (bacterial outer membrane biogenesis) in Psychroserpens burtonensis.
